# signalling > receptor kinases > leucine rich repeat I

Organism: Physcomitrium patens
Source: MapMan bin assignment (MapMan 3, cosmoss V1.6)

Genes assigned to this bin (18):
- Pp1s133_62V6.1
- Pp1s124_7V6.1
- Pp1s245_95V6.1
- Pp1s18_54V6.1
- Pp1s59_259V6.1
- Pp1s59_264V6.1
- Pp1s333_16V6.1
- Pp1s70_10V6.1
- Pp1s245_95V6.2
- Pp1s8_39V6.1
- Pp1s13_72V6.1
- Pp1s18_53V6.1
- Pp1s13_59V6.1
- Pp1s160_39V6.1
- Pp1s29_130V6.1
- Pp1s13_83V6.1
- Pp1s55_6V6.1
- Pp1s59_259V6.2

Identifier: 30.2.1
Parent bin: signalling > receptor kinases
